Pathway: Terpenoid backbone biosynthesis - Pseudomonas viridinivis
KEGG pathway pvii00900
Organism: Pseudomonas viridinivis (Prokaryotes > Bacteria > other Gammaproteobacteria > Pseudomonas)
The steps and any description are KEGG's general ones. This genome's genes are matched to them by orthology.
Only part of this genome's gene assignments is listed here.
Class: Metabolism > Metabolism of terpenoids and polyketides

[Reactions]
  trans-Anhydromevalonate 5-phosphate => Isopentenyl phosphate. trans-Anhydromevalonate 5-phosphate <=> Isopentenyl phosphate + CO2 (R12895, EC 4.1.1.126). Catalysed by flavin prenyltransferase: ubiX (AABC73_25000).
  1-Deoxy-D-xylulose 5-phosphate => 2-C-Methyl-D-erythritol 4-phosphate. 2-C-Methyl-D-erythritol 4-phosphate + NADP+ <=> 1-Deoxy-D-xylulose 5-phosphate + NADPH + H+ (R05688, EC 1.1.1.267). Catalysed by 1-deoxy-D-xylulose-5-phosphate reductoisomerase: ispC (AABC73_07150).
  2-C-Methyl-D-erythritol 2,4-cyclodiphosphate => 1-Hydroxy-2-methyl-2-butenyl 4-diphosphate. 2-C-Methyl-D-erythritol 2,4-cyclodiphosphate + 2 Reduced ferredoxin <=> 1-Hydroxy-2-methyl-2-butenyl 4-diphosphate + H2O + 2 Oxidized ferredoxin (R08689, EC 1.17.7.1). Catalysed by (E)-4-hydroxy-3-methylbut-2-enyl-diphosphate synthase: ispG (AABC73_06270).
  2-C-Methyl-D-erythritol 2,4-cyclodiphosphate => 1-Hydroxy-2-methyl-2-butenyl 4-diphosphate. 1-Hydroxy-2-methyl-2-butenyl 4-diphosphate + H2O + Oxidized flavodoxin <=> 2-C-Methyl-D-erythritol 2,4-cyclodiphosphate + Reduced flavodoxin (R10859, EC 1.17.7.3). Catalysed by (E)-4-hydroxy-3-methylbut-2-enyl-diphosphate synthase: ispG.
